# MYB4 targets

Organism: Arabidopsis thaliana
Source: PlantRegMap
Method: promoter scan with the factor's binding motif, no further support

Genes with the motif in their promoter (452):
4CL2, ABCA8, ABCG2, ABCI13, ACO1, ADF9, AGO7, ALDH3F1, ALMT9, APO1, APRR8, AT1G01355, AT1G02030, AT1G04780, AT1G05270, AT1G06000, AT1G06002, AT1G07450, AT1G07760, AT1G10100, AT1G10350, AT1G11230, AT1G11362, AT1G12570, AT1G15290,
AT1G15405, AT1G15410, AT1G15600, AT1G16310, AT1G18270, AT1G18280, AT1G18720, AT1G18780, AT1G19930, AT1G20150, AT1G20220, AT1G20370, AT1G20490, AT1G20680, AT1G23250, AT1G23650, AT1G23965, AT1G25370, AT1G25472, AT1G25510, AT1G26660, AT1G27240, AT1G28610, AT1G29357, AT1G31380,
AT1G33080, AT1G33811, AT1G36675, AT1G44191, AT1G47395, AT1G47480, AT1G48400, AT1G48570, AT1G48780, AT1G50730, AT1G53110, AT1G54890, AT1G55430, AT1G56020, AT1G63310, AT1G63560, AT1G63570, AT1G66480, AT1G68185, AT1G68440, AT1G68650, AT1G68680, AT1G68845, AT1G69910, AT1G71170,
AT1G71691, AT1G71970, AT1G72240, AT1G72350, AT1G72500, AT1G73110, AT1G75400, AT1G75770, AT1G77620, AT1G79190, AT2G03370, AT2G04360, AT2G05220, AT2G10608, AT2G11570, AT2G11626, AT2G13125, AT2G13272, AT2G14692, AT2G15760, AT2G16760, AT2G18162, AT2G18930, AT2G19750, AT2G20670,
AT2G24780, AT2G25610, AT2G28430, AT2G28440, AT2G28940, AT2G29850, AT2G30190, AT2G32050, AT2G32280, AT2G33051, AT2G35850, AT2G38365, AT2G41905, AT2G42150, AT2G42370, AT2G44330, AT2G45290, AT2G46670, AT2G47370, AT2G48160, AT3G02315, AT3G05940, AT3G06200, AT3G06280, AT3G07320,
AT3G08570, AT3G08600, AT3G09010, AT3G09570, AT3G10060, AT3G10845, AT3G11150, AT3G11325, AT3G12850, AT3G13240, AT3G13590, AT3G13820, AT3G15870, AT3G16210, AT3G16940, AT3G17680, AT3G18280, AT3G18535, AT3G19085, AT3G19340, AT3G20260, AT3G20270, AT3G23860, AT3G24068, AT3G24070,
AT3G26922, AT3G26950, AT3G27270, AT3G27884, AT3G28420, AT3G29680, AT3G32896, AT3G32905, AT3G42728, AT3G43280, AT3G43290, AT3G43682, AT3G45700, AT3G47190, AT3G49440, AT3G49450, AT3G49645, AT3G49880, AT3G50090, AT3G51135, AT3G51950, AT3G53220, AT3G53668, AT3G53670, AT3G53810,
AT3G55580, AT3G55665, AT3G57250, AT3G57480, AT3G57620, AT3G57785, AT3G59930, AT3G62097, AT4G00695, AT4G02450, AT4G02910, AT4G03723, AT4G05090, AT4G05612, AT4G09587, AT4G10420, AT4G10720, AT4G11355, AT4G15010, AT4G15020, AT4G15710, AT4G16215, AT4G16380, AT4G16810, AT4G16830,
AT4G19645, AT4G20100, AT4G20325, AT4G22110, AT4G22212, AT4G22305, AT4G22310, AT4G23120, AT4G23350, AT4G23730, AT4G24840, AT4G27020, AT4G27570, AT4G28230, AT4G29020, AT4G31350, AT4G32240, AT4G33355, AT4G34215, AT4G35880, AT4G36460, AT4G36808, AT4G38670, AT5G02220, AT5G03668,
AT5G05985, AT5G06790, AT5G06930, AT5G07400, AT5G08690, AT5G09620, AT5G10920, AT5G12040, AT5G13130, AT5G14150, AT5G14160, AT5G14980, AT5G16340, AT5G19440, AT5G19920, AT5G20200, AT5G23280, AT5G23830, AT5G23920, AT5G26220, AT5G27870, AT5G29050, AT5G34581, AT5G34780, AT5G34830,
AT5G35180, AT5G35604, AT5G35890, AT5G35970, AT5G38310, AT5G38520, AT5G40847, AT5G41460, AT5G41670, AT5G42560, AT5G42830, AT5G44570, AT5G45180, AT5G45650, AT5G46200, AT5G46417, AT5G46420, AT5G47250, AT5G47260, AT5G48780, AT5G51680, AT5G52550, AT5G52552, AT5G53635, AT5G53780,
AT5G55210, AT5G55340, AT5G55750, AT5G57580, AT5G58120, AT5G61670, AT5G61800, AT5G63480, AT5G64120, AT5G66053, AT5G66720, AT5G67455, AT5G67630, ATG2, ATP3, AVP1, BBX18, BIO1, BPM2, bZIP2, bZIP70, BZO1, CAB3, CAF1, CARA,
CBL9, CBR, CHIL, CLH2, CNGC19, CNGC8, COL5, cpHsc70-2, CRF1, CRF12, CRK34, CXE12, CYP708A2, CYP710A1, CYP710A3, CYP710A4, CYP71A28, CYP71B13, CYP93D1, ddf2, DGL1, DSK2, DYL1, EDE1, EMB2296,
EMB2369, EMB2758, EXO70H7, EXT13, FADA, FD3, FRO1, FTSZ1-1, FUT3, GA2OX4, GAPC2, GH9C1, GLN1.3, GLT1, GSH2, GSTF10, GSTU20, GT18, HB52, HMA1, HSI2, HSP17.6A, IAA28, IQD3, JMJD5,
KCS5, KCS7, KPL, LCR12, LOS2, LPP3, LPR1, LTPG2, LYM3, MAP2A, MEF21, MIF2, MIOX4, MIR165a, MIR2111a, MIR828, MLP43, MMH-1, MYB25, MYB6, NAC006, NADP-ME2, NF-YC4, NIA1, NRT2.3,
OMR1, PAPS3, PARG2, PD1, PDE337, PDLP3, PEN1, PEPR1, PEPR2, PERK15, PGSIP1, Phox4, PHT2;1, PMSR2, PnsB4, Pnsl5, Pol{lambda}, PPOX, PRA1.A2, PRA1.B4, PROPEP2, PSP, PTR6, PUP3, PUP8,
RABE1e, RABG3c, RALFL5, RAT5, RBOHA, RGE1, RHA1B, RLP26, RLP27, ROPGEF1, ROPGEF6, RPT2, RXF26, SAPX, SCPL32, scpl5, SERAT1;1, SFC, SIP1A, SKD1, sks9, SNOR108, SOFL2, SOS4, SPL2,
SRP3, ST4B, STE14A, SUVR1, SUVR4, SYP52, TAFII21, Tic22-IV, TOC75-IV, TPS14, TPS8, TPX1, TRANS11, TRB2, TSA1, UBC19, UGT74D1, UGT85A7, UGT87A2, UPM1, URED, USP, VPS54, VSR7, VTC5,
WRKY27, ZAT

Transcription factor gene: AT4G38620
Family: MYB
Product: myb domain protein 4
